Organism: Oryza sativa Japonica Group
Source: MapMan bin assignment (MapMan store resource 541)

Genes assigned to this bin (1):
- LOC4349304 (UDP-N-acetylmuramoyl-L-alanyl-D-glutamate--2,6-diaminopimelate ligase MurE homolog, chloroplastic-like)

MapMan bin: RNA biosynthesis > organelle machinery > RNA polymerase activities > plastid-encoded RNA polymerase (PEP) complex > essential co-factor components > component PAP11/MURE
Identifier: 15.6.1.2.2.11
Parent bin: RNA biosynthesis > organelle machinery > RNA polymerase activities > plastid-encoded RNA polymerase (PEP) complex > essential co-factor components
